L-homocysteine biosynthesis in Paenibacillus popilliae ATCC 14706

Class: Amino-acid biosynthesis. Proteins placed by automatic annotation (unreviewed entries).

Sub-pathway: L-homocysteine from S-adenosyl-L-homocysteine
Step 1 of 1: adenosylhomocysteinase (EC 3.13.2.1). Genes: ahcY (PPOP_2288, M9LII7)
  S-adenosyl-L-homocysteine + H2O = L-homocysteine + adenosine [RHEA:21708]
